# Cell division > cytokinesis > preprophase microtubule organization > TON1-TRM-PP2A (TTP) preprophase band formation complex

Organism: Glycine max
Source: MapMan bin assignment (MapMan store resource 533)

Cell division > cytokinesis > preprophase microtubule organization > TON1-TRM-PP2A (TTP) preprophase band formation complex > component TON1 (2):
LOC100808445 LOC100784351

Cell division > cytokinesis > preprophase microtubule organization > TON1-TRM-PP2A (TTP) preprophase band formation complex > component TRM (8):
LOC100775311, LOC100787391, LOC100793602, LOC100805643, LOC100808151, LOC100809978, LOC102660880, LOC102662105

Cell division > cytokinesis > preprophase microtubule organization > TON1-TRM-PP2A (TTP) preprophase band formation complex > PP2A-phosphatase subcomplex (18):
- glyma.10g070400
- LOC100775812 (serine/threonine-protein phosphatase PP2A catalytic subunit)
- LOC100776298 (probable serine/threonine-protein phosphatase 2A regulatory subunit B'' subunit TON2)
- LOC100781098 (serine/threonine-protein phosphatase 2A 65 kDa regulatory subunit A)
- LOC100782279 (serine/threonine-protein phosphatase PP2A catalytic subunit)
- LOC100783950 (serine/threonine-protein phosphatase PP2A-5 catalytic subunit)
- LOC100784312 (serine/threonine-protein phosphatase PP2A catalytic subunit)
- LOC100789934 (probable serine/threonine-protein phosphatase 2A regulatory subunit B'' subunit TON2)
- LOC100794029 (serine/threonine-protein phosphatase PP2A catalytic subunit)
- LOC100796862 (serine/threonine-protein phosphatase 2A 65 kDa regulatory subunit A)
- LOC100798408 (serine/threonine-protein phosphatase PP2A catalytic subunit)
- LOC100799440 (serine/threonine-protein phosphatase 2A 65 kDa regulatory subunit A)
- LOC100801108 (serine/threonine-protein phosphatase PP2A-4 catalytic subunit)
- LOC100807329 (serine/threonine-protein phosphatase PP2A catalytic subunit)
- LOC100811658 (serine/threonine-protein phosphatase 2A 65 kDa regulatory subunit A)
- LOC100812326 (serine/threonine-protein phosphatase PP2A-2 catalytic subunit)
- LOC100817449 (serine/threonine-protein phosphatase PP2A-4 catalytic subunit)
- LOC100819623 (serine/threonine-protein phosphatase 2A 65 kDa regulatory subunit A)

Identifier: 13.4.1.2
Parent bin: Cell division > cytokinesis > preprophase microtubule organization
Child terms with annotated genes: Cell division > cytokinesis > preprophase microtubule organization > TON1-TRM-PP2A (TTP) preprophase band formation complex > component TON1 (2); Cell division > cytokinesis > preprophase microtubule organization > TON1-TRM-PP2A (TTP) preprophase band formation complex > component TRM (8); Cell division > cytokinesis > preprophase microtubule organization > TON1-TRM-PP2A (TTP) preprophase band formation complex > PP2A-phosphatase subcomplex (18)
